Pyridoxine 5'-phosphate biosynthesis in Drosophila ananassae

Class: Cofactor biosynthesis. Proteins placed by automatic annotation (unreviewed entries).

Sub-pathway: pyridoxine 5'-phosphate from D-erythrose 4-phosphate
Step 3 of 5: phosphoserine transaminase (EC 2.6.1.52). Genes: Dana\GF16606 (GF16606, B3M1I2)
  4-(phosphooxy)-L-threonine + 2-oxoglutarate = (R)-3-hydroxy-2-oxo-4-phosphooxybutanoate + L-glutamate [RHEA:16573]
  O-phospho-L-serine + 2-oxoglutarate = 3-phosphooxypyruvate + L-glutamate [RHEA:14329]
